One subsystem of EMBL GEMs Shewanella amazonensis SB2B, a genome-scale metabolic model of Shewanella amazonensis SB2B: 3 reactions and 1 gene.
The model file names no subsystems; reactions are grouped by the subsystem or pathway that their identifiers have in BiGG, VMH, KEGG or MetaCyc, so a group may be only a fragment of its pathway.

reaction | equation | compartment | EC | gene rule | PMID
Mannase | H2O + Mannotetraose → D-Mannose + Mannotriose (beta-1,4) | cytosol | - | WP_011758423.1 | -
Mannase | H2O + Mannotriose (beta-1,4) → D-Mannose + Mannobiose (beta-1,4) | cytosol | - | WP_011758423.1 | -
Mannase | H2O + Mannobiose (beta-1,4) → 2 D-Mannose | cytosol | - | WP_011758423.1 | -

Subsystem: Mannan Metabolism